Organism: Solanum tuberosum
Source: MapMan bin assignment (Mercator4 v7, UniTato)

Genes assigned to this bin (2):
- Soltu.DM.03G017080
- Soltu.DM.03G017040

MapMan bin: RNA processing > tRNA modification > tRNA editing > A-to-I RNA editing > TAD2-TAD3 tRNA adenosine deaminase complex > component *(TAD3)
Identifier: 15.5.10.1.2.2
Parent bin: RNA processing > tRNA modification > tRNA editing > A-to-I RNA editing > TAD2-TAD3 tRNA adenosine deaminase complex
